# Galactose metabolism - Talaromyces marneffei
KEGG pathway tmf00052
Organism: Talaromyces marneffei (Eukaryotes > Fungi > Ascomycetes > Eurotiomycetes)
The steps and any description are KEGG's general ones. This genome's genes are matched to them by orthology.
Class: Metabolism > Carbohydrate metabolism

Galactose degradation, Leloir pathway, galactose => alpha-D-glucose-1P (module M00632, complete in this genome):
(1) D-Galactose <=> alpha-D-Galactose (R10619, EC 5.1.3.3). Catalysed by aldose 1-epimerase: EYB26_009058, EYB26_000408.
(2) alpha-D-Galactose => alpha-D-Galactose 1-phosphate. ATP + alpha-D-Galactose <=> ADP + alpha-D-Galactose 1-phosphate (R01092, EC 2.7.1.6). Catalysed by galactokinase: EYB26_000492.
(3) alpha-D-Galactose 1-phosphate + UDP-glucose <=> UDP-alpha-D-galactose + D-Glucose 1-phosphate. UDP-glucose + alpha-D-Galactose 1-phosphate <=> D-Glucose 1-phosphate + UDP-alpha-D-galactose (R00955, EC 2.7.7.12). Catalysed by UDPglucose--hexose-1-phosphate uridylyltransferase: EYB26_003620.
(4) UDP-alpha-D-galactose <=> UDP-glucose. UDP-glucose <=> UDP-alpha-D-galactose (R00291, EC 5.1.3.2). Catalysed by UDP-glucose 4-epimerase: EYB26_005980.

Further reactions:
* D-Galactonate => 2-Dehydro-3-deoxy-D-galactonate. D-Galactonate <=> 2-Dehydro-3-deoxy-D-galactonate + H2O (R03033, EC 4.2.1.6). Catalysed by galactonate dehydratase: EYB26_009475.
* D-Tagatose 6-phosphate <=> D-Tagatose 1,6-bisphosphate. D-Tagatose 6-phosphate + ATP <=> D-Tagatose 1,6-bisphosphate + ADP (R03236, EC 2.7.1.11). Catalysed by 6-phosphofructokinase 1: EYB26_009250.
* D-Tagatose 6-phosphate <=> D-Tagatose 1,6-bisphosphate. CTP + D-Tagatose 6-phosphate <=> CDP + D-Tagatose 1,6-bisphosphate (R03237, EC 2.7.1.11). Catalysed by 6-phosphofructokinase 1: EYB26_009250.
* D-Tagatose 6-phosphate <=> D-Tagatose 1,6-bisphosphate. UTP + D-Tagatose 6-phosphate <=> UDP + D-Tagatose 1,6-bisphosphate (R03238, EC 2.7.1.11). Catalysed by 6-phosphofructokinase 1: EYB26_009250.
* D-Tagatose 6-phosphate <=> D-Tagatose 1,6-bisphosphate. ITP + D-Tagatose 6-phosphate <=> IDP + D-Tagatose 1,6-bisphosphate (R03239, EC 2.7.1.11). Catalysed by 6-phosphofructokinase 1: EYB26_009250.
* D-Galactose => D-Galactonate. D-Galactose + Oxygen + H2O <=> D-Galactonate + Hydrogen peroxide (R01098, EC 1.1.3.9). Catalysed by galactose oxidase: EYB26_005021, EYB26_007047.
* Lactose => alpha-D-Glucose + D-Galactose. Lactose + H2O <=> alpha-D-Glucose + D-Galactose (R01678, EC 3.2.1.23). Catalysed by beta-galactosidase: EYB26_003786.
* alpha-D-Glucose <=> alpha-D-Glucose 6-phosphate. ATP + alpha-D-Glucose <=> ADP + alpha-D-Glucose 6-phosphate (R01786, EC 2.7.1.1). Catalysed by hexokinase: EYB26_001345, EYB26_002848, EYB26_005540, EYB26_000234, EYB26_000312.
* Galactan => D-Galactose. Galactan + H2O <=> D-Galactose + Galactan (R01105, EC 3.2.1.23). Catalysed by beta-galactosidase: EYB26_003786.
* alpha-D-Galactosyl-(1->3)-1D-myo-inositol <=> D-Galactose + myo-Inositol. alpha-D-Galactosyl-(1->3)-1D-myo-inositol + H2O <=> myo-Inositol + D-Galactose (R01194, EC 3.2.1.22). Catalysed by alpha-galactosidase: EYB26_004163, EYB26_006888.
* Raffinose => Sucrose. Raffinose + H2O <=> D-Galactose + Sucrose (R01103, EC 3.2.1.22). Catalysed by alpha-galactosidase: EYB26_004163, EYB26_006888.
* Sucrose => D-Glucose + D-Fructose. Sucrose + H2O <=> D-Fructose + D-Glucose (R00801, EC 3.2.1.20). Catalysed by alpha-glucosidase: EYB26_006601, EYB26_000046, EYB26_009307.
* Melibiose => D-Galactose + D-Glucose. Melibiose + H2O <=> D-Galactose + D-Glucose (R01101, EC 3.2.1.22). Catalysed by alpha-galactosidase: EYB26_004163, EYB26_006888.
* Stachyose => D-Galactose + Raffinose. Stachyose + H2O <=> Raffinose + D-Galactose (R03634, EC 3.2.1.22). Catalysed by alpha-galactosidase: EYB26_004163, EYB26_006888.
* D-Gal alpha 1->6D-Gal alpha 1->6D-Glucose => Melibiose + D-Galactose. D-Gal alpha 1->6D-Gal alpha 1->6D-Glucose + H2O <=> D-Galactose + Melibiose (R05549, EC 3.2.1.22). Catalysed by alpha-galactosidase: EYB26_004163, EYB26_006888.
* D-Glucose 1-phosphate <=> UDP-glucose. UTP + D-Glucose 1-phosphate <=> Diphosphate + UDP-glucose (R00289, EC 2.7.7.9). Catalysed by UTP--glucose-1-phosphate uridylyltransferase: EYB26_000083.
* D-Glucose 1-phosphate <=> alpha-D-Glucose 6-phosphate (R00959, EC 5.4.2.2). Catalysed by phosphoglucomutase: EYB26_004807, EYB26_000179.
* 3-beta-D-Galactosyl-sn-glycerol <=> Glycerol + D-Galactose. 3-beta-D-Galactosyl-sn-glycerol + H2O <=> D-Galactose + Glycerol (R01104, EC 3.2.1.22). Catalysed by alpha-galactosidase: EYB26_004163, EYB26_006888.
* Epimelibiose <=> D-Mannose + D-Galactose. Epimelibiose + H2O <=> D-Mannose + D-Galactose (R01329, EC 3.2.1.22). Catalysed by alpha-galactosidase: EYB26_004163, EYB26_006888.
* Melibiitol <=> D-Sorbitol + D-Galactose. Melibiitol + H2O <=> D-Sorbitol + D-Galactose (R02926, EC 3.2.1.22). Catalysed by alpha-galactosidase: EYB26_004163, EYB26_006888.

Modules complete in this genome:
* Galactose degradation, Leloir pathway, galactose => alpha-D-glucose-1P (M00632)
* UDP-Gal biosynthesis, Gal => UDP-Gal (M00554)
* UDP-Galf biosynthesis, UDP-Glc => UDP-Galf (M01004)
